Protein lipoylation via exogenous pathway in Sordaria macrospora k-hell

Class: Protein modification. Proteins placed by automatic annotation (unreviewed entries).

Other members. Genes: SMAC_04157 (F7VZI0)
